Type V secretion system in Sneathia vaginalis SN35

Genome GCF_000973085.1 (Fusobacteriota); 3 of 4 orthologous groups present.

- FhaC, Two-partner (type Vb) secretion system  protein, HlyB/FhaC/ShlB/HecB family (COG2831): VC03_RS06085 (WP_046329141.1, 441 aa)
- TamB, Autotransporter translocation and assembly protein TamB (COG2911): VC03_RS06090 (WP_046329142.1, 1881 aa), VC03_RS06230 (WP_046329166.1, 1494 aa)
- Hia, Type Vc autotransporter adhesin, Ata/Hia family (COG5295): VC03_RS00135 (WP_046328115.1, 452 aa), VC03_RS01040 (WP_046328276.1, 3047 aa), VC03_RS02030 (WP_046328445.1, 770 aa), VC03_RS04145 (WP_046328799.1, 881 aa), VC03_RS04395 (WP_046328838.1, 501 aa), VC03_RS04400 (WP_046328839.1, 567 aa), VC03_RS04405 (WP_046328840.1, 505 aa), VC03_RS04415 (WP_046328842.1, 522 aa), VC03_RS04875 (WP_046328923.1, 668 aa), VC03_RS05040 (WP_046328950.1, 1034 aa), VC03_RS05045 (WP_046328951.1, 582 aa), VC03_RS05160 (WP_046328972.1, 1020 aa), VC03_RS05410 (WP_046329018.1, 263 aa), VC03_RS05710 (WP_046329073.1, 658 aa), VC03_RS05870 (WP_046329102.1, 1502 aa), VC03_RS06595 (WP_052727701.1, 834 aa), VC03_RS06885 (WP_046328947.1, 760 aa), VC03_RS06890 (WP_046328948.1, 590 aa)
Not found in this genome: EstA (COG5571)
